Glycine, serine and threonine metabolism - Lysinibacillus fusiformis
KEGG pathway lfu00260
Organism: Lysinibacillus fusiformis (Prokaryotes > Bacteria > Bacilli > Lysinibacillus)
The steps and any description are KEGG's general ones. This genome's genes are matched to them by orthology.
Class: Metabolism > Amino acid metabolism

Threonine biosynthesis, aspartate => homoserine => threonine (module M00018, complete in this genome):
(1) L-Aspartate => 4-Phospho-L-aspartate. ATP + L-Aspartate <=> ADP + 4-Phospho-L-aspartate (R00480, EC 2.7.2.4). Catalysed by aspartate kinase: HR49_14090, HR49_06720.
(2) 4-Phospho-L-aspartate => L-Aspartate 4-semialdehyde. L-Aspartate 4-semialdehyde + Orthophosphate + NADP+ <=> 4-Phospho-L-aspartate + NADPH + H+ (R02291, EC 1.2.1.11). Catalysed by aspartate-semialdehyde dehydrogenase: HR49_18180.
(3) L-Aspartate 4-semialdehyde <=> L-Homoserine. L-Homoserine + NAD+ <=> L-Aspartate 4-semialdehyde + NADH + H+ (R01773, EC 1.1.1.3). Catalysed by homoserine dehydrogenase: HR49_21830. Alternatively: L-Homoserine + NADP+ <=> L-Aspartate 4-semialdehyde + NADPH + H+ (R01775, EC 1.1.1.3). Catalysed by homoserine dehydrogenase: HR49_21830.
(4) L-Homoserine => O-Phospho-L-homoserine. ATP + L-Homoserine <=> ADP + O-Phospho-L-homoserine (R01771, EC 2.7.1.39). Catalysed by homoserine kinase: HR49_02435.
(5) O-Phospho-L-homoserine => L-Threonine. O-Phospho-L-homoserine + H2O <=> L-Threonine + Orthophosphate (R01466, EC 4.2.3.1). Catalysed by threonine synthase: HR49_02440.

Serine biosynthesis, glycerate-3P => serine (module M00020, complete in this genome):
(1) 3-Phospho-D-glycerate <=> 3-Phosphonooxypyruvate. 3-Phospho-D-glycerate + NAD+ <=> 3-Phosphonooxypyruvate + NADH + H+ (R01513, EC 1.1.1.95). Catalysed by D-3-phosphoglycerate dehydrogenase / 2-oxoglutarate reductase: HR49_04280.
(2) 3-Phosphonooxypyruvate <=> O-Phospho-L-serine. O-Phospho-L-serine + 2-Oxoglutarate <=> 3-Phosphonooxypyruvate + L-Glutamate (R04173, EC 2.6.1.52). Catalysed by phosphoserine aminotransferase: HR49_08175.
(3) O-Phospho-L-serine => L-Serine. O-Phospho-L-serine + H2O <=> L-Serine + Orthophosphate (R00582, EC 3.1.3.3). Catalysed by phosphoserine phosphatase: HR49_04275.

Glycine cleavage system (module M00621, complete in this genome):
(1) Glycine + Lipoylprotein <=> [Protein]-S8-aminomethyldihydrolipoyllysine + CO2 (R03425, EC 1.4.4.2). Catalysed by glycine cleavage system P protein (glycine dehydrogenase) subunit 1: HR49_08460; glycine cleavage system P protein (glycine dehydrogenase) subunit 2: HR49_08465.
(2) [Protein]-S8-aminomethyldihydrolipoyllysine + Tetrahydrofolate <=> Dihydrolipoylprotein + 5,10-Methylenetetrahydrofolate + Ammonia (R04125, EC 2.1.2.10). Catalysed by glycine cleavage system T protein (aminomethyltransferase): HR49_08455.
(3) Dihydrolipoylprotein => Lipoylprotein. Dihydrolipoylprotein + NAD+ <=> Lipoylprotein + NADH + H+ (R03815, EC 1.8.1.4). Catalysed by dihydrolipoyl dehydrogenase: HR49_09000, HR49_19375, HR49_19780.
(4) From the substrate of step 2: Glycine + Tetrahydrofolate => Ammonia + 5,10-Methylenetetrahydrofolate. Glycine + Tetrahydrofolate + NAD+ <=> 5,10-Methylenetetrahydrofolate + Ammonia + CO2 + NADH + H+ (R01221, EC 1.4.1.27). Catalysed by glycine cleavage system P protein (glycine dehydrogenase) subunit 1: HR49_08460; glycine cleavage system P protein (glycine dehydrogenase) subunit 2: HR49_08465; dihydrolipoyl dehydrogenase: HR49_09000, HR49_19375, HR49_19780; glycine cleavage system T protein (aminomethyltransferase): HR49_08455; glycine cleavage system H protein: HR49_05055.

Betaine degradation, bacteria, betaine => pyruvate (module M00975, partly present):
(1) Betaine => N,N-Dimethylglycine. Reaction R13016. No gene is listed for this step.
(2) N,N-Dimethylglycine => Sarcosine. Reaction R01564 or R01565 or R13028. No gene is listed for this step.
(3) Sarcosine => Glycine. Sarcosine + H2O + Oxygen <=> Glycine + Formaldehyde + Hydrogen peroxide (R00610, EC 1.5.3.1). Catalysed by sarcosine oxidase: HR49_17465.
(4) Glycine <=> L-Serine. 5,10-Methylenetetrahydrofolate + Glycine + H2O <=> Tetrahydrofolate + L-Serine (R00945, EC 2.1.2.1). Catalysed by glycine hydroxymethyltransferase: HR49_21005.
(5) L-Serine => Pyruvate. L-Serine <=> Pyruvate + Ammonia (R00220, EC 4.3.1.17, 4.3.1.19). Catalysed by L-serine dehydratase: HR49_18700, HR49_18705; threonine dehydratase: HR49_21355.

Further reactions:
* L-2,4-Diaminobutanoate => 1,3-Diaminopropane. L-2,4-Diaminobutanoate <=> 1,3-Diaminopropane + CO2 (R07650, EC 4.1.1.86). Catalysed by L-2,4-diaminobutyrate decarboxylase: HR49_07820.
* L-Threonine <=> Glycine. L-Threonine <=> Glycine + Acetaldehyde (R00751, EC 4.1.2.48). Catalysed by threonine aldolase: HR49_13740.
* Glycine <=> L-2-Amino-3-oxobutanoic acid. Acetyl-CoA + Glycine <=> CoA + L-2-Amino-3-oxobutanoic acid (R00371, EC 2.3.1.29). Catalysed by glycine C-acetyltransferase: HR49_21525.
* Glycine <=> L-Allothreonine. L-Allothreonine <=> Glycine + Acetaldehyde (R06171, EC 4.1.2.48). Catalysed by threonine aldolase: HR49_13740.
* L-Threonine => 2-Oxobutanoate. L-Threonine <=> 2-Oxobutanoate + Ammonia (R00996, EC 4.3.1.19). Catalysed by threonine dehydratase: HR49_21355.
* L-Serine <=> D-Serine (R00589, EC 5.1.1.10). Catalysed by amino-acid racemase: HR49_14870.
* D-Serine <=> Pyruvate. D-Serine <=> Pyruvate + Ammonia (R00221, EC 4.3.1.18). Catalysed by D-serine dehydratase: HR49_15410, HR49_09170.
* L-Serine => Phosphatidylserine. CDP-diacylglycerol + L-Serine <=> CMP + Phosphatidylserine (R01800, EC 2.7.8.8). Catalysed by CDP-diacylglycerol---serine O-phosphatidyltransferase: HR49_07590.
* L-Serine => L-Tryptophan. L-Serine + Indoleglycerol phosphate <=> L-Tryptophan + D-Glyceraldehyde 3-phosphate + H2O (R02722, EC 4.2.1.20). Catalysed by tryptophan synthase alpha chain: HR49_07315; tryptophan synthase beta chain: HR49_21380, HR49_07310.
* D-Glycerate => 2-Phospho-D-glycerate. D-Glycerate + ATP <=> 2-Phospho-D-glycerate + ADP (R08572, EC 2.7.1.165). Catalysed by glycerate 2-kinase: HR49_04255.
* 2-Phospho-D-glycerate <=> 3-Phospho-D-glycerate (R01518, EC 5.4.2.11, 5.4.2.12). Catalysed by 2,3-bisphosphoglycerate-dependent phosphoglycerate mutase: HR49_13195, HR49_13530; 2,3-bisphosphoglycerate-independent phosphoglycerate mutase: HR49_04665.

Modules complete in this genome:
* Serine biosynthesis, glycerate-3P => serine (M00020)
* Threonine biosynthesis, aspartate => homoserine => threonine (M00018)
* Glycine cleavage system (M00621)
